Organism: Lupinus albus
Source: MapMan bin assignment (PLAZA 5.0)

Genes assigned to this bin (8):
Lalb_Chr03g0043431, Lalb_Chr11g0074921, Lalb_Chr11g0074911, Lalb_Chr01g0006151, Lalb_Chr11g0074891, Lalb_Chr08g0232281, Lalb_Chr11g0074881, Lalb_Chr08g0231641

MapMan bin: External stimuli response > pathogen > defense mechanisms > defensin activities > defensin (PDF3)
Identifier: 26.9.3.2.3
Parent bin: External stimuli response > pathogen > defense mechanisms > defensin activities
